(R)-pantothenate biosynthesis in Psychromicrobium silvestre

Class: Cofactor biosynthesis. Proteins placed by automatic annotation (unreviewed entries).

Sub-pathway: (R)-pantoate from 3-methyl-2-oxobutanoate
Step 1 of 2: 3-methyl-2-oxobutanoate hydroxymethyltransferase (EC 2.1.2.11). Genes: panB (FHU41_000216, A0A7Y9S4J4)
  (6R)-5,10-methylene-5,6,7,8-tetrahydrofolate + 3-methyl-2-oxobutanoate + H2O = 2-dehydropantoate + (6S)-5,6,7,8-tetrahydrofolate [RHEA:11824]

Sub-pathway: beta-alanine from L-aspartate
Step 1 of 1: aspartate 1-decarboxylase (EC 4.1.1.11). Genes: panD (FHU41_001961, A0A7Y9LU98)
  L-aspartate + H(+) = beta-alanine + CO2 [RHEA:19497]

Sub-pathway: (R)-pantothenate from (R)-pantoate and beta-alanine
Step 1 of 1: pantoate--beta-alanine ligase (AMP-forming) (EC 6.3.2.1). Genes: panC (FHU41_002315, A0A7Y9S825)
  (R)-pantoate + beta-alanine + ATP = (R)-pantothenate + AMP + diphosphate + H(+) [RHEA:10912]
